Organism: Solanum lycopersicum
Source: MapMan bin assignment (PLAZA 5.0)

Genes assigned to this bin (1):
- LOC101259028 (uncharacterized protein PAM68-like)

MapMan bin: Photosynthesis > photophosphorylation > photosystem II > assembly > assembly factor (PAM68)
Identifier: 1.1.1.3.14
Parent bin: Photosynthesis > photophosphorylation > photosystem II > assembly
